# Carbohydrate metabolism > nucleotide sugar biosynthesis > UDP-N-acetylglucosamine biosynthesis > de novo biosynthesis > glucosamine 6-phosphate N-acetyltransferase

Organism: Durio zibethinus
Source: MapMan bin assignment (PLAZA 5.0)

Genes assigned to this bin (1):
- Duzib106G0894

Identifier: 3.13.9.1.2
Parent bin: Carbohydrate metabolism > nucleotide sugar biosynthesis > UDP-N-acetylglucosamine biosynthesis > de novo biosynthesis
